Purine metabolism - Arcticibacterium luteifluviistationis
KEGG pathway als00230
Organism: Arcticibacterium luteifluviistationis (Prokaryotes > Bacteria > Bacteroidota > Arcticibacterium)
Projected from a reference pathway through KEGG orthologs, so not all of it need apply to this organism.
Class: Metabolism > Nucleotide metabolism

De novo purine biosynthesis, PRPP + glutamine => IMP (module M00048, complete in this genome):
(1) 5-Phospho-alpha-D-ribose 1-diphosphate + L-Glutamine => 5-Phosphoribosylamine. 5-Phosphoribosylamine + Diphosphate + L-Glutamate <=> L-Glutamine + 5-Phospho-alpha-D-ribose 1-diphosphate + H2O (R01072, EC 2.4.2.14). Catalysed by amidophosphoribosyltransferase: DJ013_06625.
(2) 5-Phosphoribosylamine => 5'-Phosphoribosylglycinamide. ATP + 5-Phosphoribosylamine + Glycine <=> ADP + Orthophosphate + 5'-Phosphoribosylglycinamide (R04144, EC 6.3.4.13). Catalysed by phosphoribosylamine---glycine ligase: DJ013_18950.
(3) 5'-Phosphoribosylglycinamide => 5'-Phosphoribosyl-N-formylglycinamide. 10-Formyltetrahydrofolate + 5'-Phosphoribosylglycinamide <=> Tetrahydrofolate + 5'-Phosphoribosyl-N-formylglycinamide (R04325, EC 2.1.2.2). Catalysed by phosphoribosylglycinamide formyltransferase 1: purN (DJ013_11675).
(4) 5'-Phosphoribosyl-N-formylglycinamide => 2-(Formamido)-N1-(5'-phosphoribosyl)acetamidine. ATP + 5'-Phosphoribosyl-N-formylglycinamide + L-Glutamine + H2O <=> ADP + Orthophosphate + 2-(Formamido)-N1-(5'-phosphoribosyl)acetamidine + L-Glutamate (R04463, EC 6.3.5.3). Catalysed by phosphoribosylformylglycinamidine synthase: DJ013_12560.
(5) 2-(Formamido)-N1-(5'-phosphoribosyl)acetamidine => Aminoimidazole ribotide. ATP + 2-(Formamido)-N1-(5'-phosphoribosyl)acetamidine <=> ADP + Orthophosphate + Aminoimidazole ribotide (R04208, EC 6.3.3.1). Catalysed by phosphoribosylformylglycinamidine cyclo-ligase: DJ013_14325.
(6) Aminoimidazole ribotide => 5-Carboxyamino-1-(5-phospho-D-ribosyl)imidazole. ATP + Aminoimidazole ribotide + HCO3- <=> ADP + Orthophosphate + 5-Carboxyamino-1-(5-phospho-D-ribosyl)imidazole (R07404, EC 6.3.4.18). Catalysed by 5-(carboxyamino)imidazole ribonucleotide synthase: DJ013_01080.
(7) 5-Carboxyamino-1-(5-phospho-D-ribosyl)imidazole <=> 1-(5-Phospho-D-ribosyl)-5-amino-4-imidazolecarboxylate (R07405, EC 5.4.99.18). Catalysed by 5-(carboxyamino)imidazole ribonucleotide mutase: purE (DJ013_01075).
(8) 1-(5-Phospho-D-ribosyl)-5-amino-4-imidazolecarboxylate <=> 1-(5'-Phosphoribosyl)-5-amino-4-(N-succinocarboxamide)-imidazole. ATP + 1-(5-Phospho-D-ribosyl)-5-amino-4-imidazolecarboxylate + L-Aspartate <=> ADP + Orthophosphate + 1-(5'-Phosphoribosyl)-5-amino-4-(N-succinocarboxamide)-imidazole (R04591, EC 6.3.2.6). Catalysed by phosphoribosylaminoimidazole-succinocarboxamide synthase: DJ013_03010.
(9) 1-(5'-Phosphoribosyl)-5-amino-4-(N-succinocarboxamide)-imidazole <=> 1-(5'-Phosphoribosyl)-5-amino-4-imidazolecarboxamide. 1-(5'-Phosphoribosyl)-5-amino-4-(N-succinocarboxamide)-imidazole <=> Fumarate + 1-(5'-Phosphoribosyl)-5-amino-4-imidazolecarboxamide (R04559, EC 4.3.2.2). Catalysed by adenylosuccinate lyase: DJ013_17865.
(10) 1-(5'-Phosphoribosyl)-5-amino-4-imidazolecarboxamide => 1-(5'-Phosphoribosyl)-5-formamido-4-imidazolecarboxamide. 10-Formyltetrahydrofolate + 1-(5'-Phosphoribosyl)-5-amino-4-imidazolecarboxamide <=> Tetrahydrofolate + 1-(5'-Phosphoribosyl)-5-formamido-4-imidazolecarboxamide (R04560, EC 2.1.2.3). Catalysed by phosphoribosylaminoimidazolecarboxamide formyltransferase / IMP cyclohydrolase: DJ013_17755.
(11) 1-(5'-Phosphoribosyl)-5-formamido-4-imidazolecarboxamide <=> IMP. IMP + H2O <=> 1-(5'-Phosphoribosyl)-5-formamido-4-imidazolecarboxamide (R01127, EC 3.5.4.10). Catalysed by phosphoribosylaminoimidazolecarboxamide formyltransferase / IMP cyclohydrolase: DJ013_17755.

Guanine ribonucleotide biosynthesis, IMP => GDP,GTP (module M00050, complete in this genome):
(1) IMP => Xanthosine 5'-phosphate. IMP + NAD+ + H2O <=> Xanthosine 5'-phosphate + NADH + H+ (R01130, EC 1.1.1.205). Catalysed by IMP dehydrogenase: DJ013_06285.
(2) Xanthosine 5'-phosphate => GMP. ATP + Xanthosine 5'-phosphate + Ammonia <=> AMP + Diphosphate + GMP (R01230, EC 6.3.5.2). Catalysed by GMP synthase (glutamine-hydrolysing): DJ013_09565. Alternatively: ATP + Xanthosine 5'-phosphate + L-Glutamine + H2O <=> AMP + Diphosphate + GMP + L-Glutamate (R01231, EC 6.3.5.2). Catalysed by GMP synthase (glutamine-hydrolysing): DJ013_09565.
(3) GMP <=> GDP. ATP + GMP <=> ADP + GDP (R00332, EC 2.7.4.8). Catalysed by guanylate kinase: DJ013_13995.
(4) GDP <=> GTP. ATP + GDP <=> ADP + GTP (R00330, EC 2.7.4.6). Catalysed by nucleoside-diphosphate kinase: DJ013_17240.

Adenine ribonucleotide biosynthesis, IMP => ADP,ATP (module M00049, complete in this genome):
(1) IMP => N6-(1,2-Dicarboxyethyl)-AMP. GTP + IMP + L-Aspartate <=> GDP + Orthophosphate + N6-(1,2-Dicarboxyethyl)-AMP (R01135, EC 6.3.4.4). Catalysed by adenylosuccinate synthase: DJ013_06435.
(2) N6-(1,2-Dicarboxyethyl)-AMP => AMP. N6-(1,2-Dicarboxyethyl)-AMP <=> Fumarate + AMP (R01083, EC 4.3.2.2). Catalysed by adenylosuccinate lyase: DJ013_17865.
(3) AMP <=> ADP. ATP + AMP <=> 2 ADP (R00127, EC 2.7.4.3). Catalysed by adenylate kinase: DJ013_21350.
(4) ADP <=> ATP. ATP + NDP <=> ADP + Nucleoside triphosphate (R00331, EC 2.7.4.6). Catalysed by nucleoside-diphosphate kinase: DJ013_17240.

Deoxyribonucleotide biosynthesis, ADP/GDP/CDP/UDP => dATP/dGTP/dCTP/dUTP (module M00053, complete in this genome):
(1) ADP => dADP. dADP + Thioredoxin disulfide + H2O <=> Thioredoxin + ADP (R02017, EC 1.17.4.1). Catalysed by ribonucleoside-diphosphate reductase alpha chain: DJ013_15245; ribonucleoside-diphosphate reductase beta chain: DJ013_15240.
(2) dADP <=> dATP. ATP + dADP <=> ADP + dATP (R01137, EC 2.7.4.6). Catalysed by nucleoside-diphosphate kinase: DJ013_17240.
(3) New starting compound: GDP => dGDP. dGDP + Thioredoxin disulfide + H2O <=> GDP + Thioredoxin (R02019, EC 1.17.4.1). Catalysed by ribonucleoside-diphosphate reductase alpha chain: DJ013_15245; ribonucleoside-diphosphate reductase beta chain: DJ013_15240.
(4) dGDP <=> dGTP. ATP + dGDP <=> ADP + dGTP (R01857, EC 2.7.4.6). Catalysed by nucleoside-diphosphate kinase: DJ013_17240.
(5) New starting compound: CDP => dCDP. dCDP + Thioredoxin disulfide + H2O <=> Thioredoxin + CDP (R02024, EC 1.17.4.1). Catalysed by ribonucleoside-diphosphate reductase alpha chain: DJ013_15245; ribonucleoside-diphosphate reductase beta chain: DJ013_15240.
(6) dCDP => dCTP. ATP + dCDP <=> ADP + dCTP (R02326, EC 2.7.4.6). Catalysed by nucleoside-diphosphate kinase: DJ013_17240.
(7) New starting compound: UDP => dUDP. dUDP + Thioredoxin disulfide + H2O <=> Thioredoxin + UDP (R02018, EC 1.17.4.1). Catalysed by ribonucleoside-diphosphate reductase alpha chain: DJ013_15245; ribonucleoside-diphosphate reductase beta chain: DJ013_15240.
(8) dUDP => dUTP. ATP + dUDP <=> ADP + dUTP (R02331, EC 2.7.4.6). Catalysed by nucleoside-diphosphate kinase: DJ013_17240.

Guanine ribonucleotide degradation, GMP => Urate (module M00959, partly present):
(1) GMP => Guanosine. GMP + H2O <=> Guanosine + Orthophosphate (R01227, EC 3.1.3.5). Catalysed by 5'/3'-nucleotidase: DJ013_01635.
(2) Guanosine <=> Guanine. Guanosine + Orthophosphate <=> Guanine + alpha-D-Ribose 1-phosphate (R02147, EC 2.4.2.1). Catalysed by purine-nucleoside phosphorylase: DJ013_13105; purine/pyrimidine-nucleoside phosphorylase: DJ013_06970.
(3) Guanine => Xanthine. Reaction R01676. No gene is listed for this step.
(4) Xanthine => Urate. Reaction R02103 or R02107. No gene is listed for this step.

Further reactions:
IMP => Inosine. IMP + H2O <=> Inosine + Orthophosphate (R01126, EC 3.1.3.5). Catalysed by 5'/3'-nucleotidase: DJ013_01635.
AMP => Adenosine. AMP + H2O <=> Adenosine + Orthophosphate (R00183, EC 3.1.3.5). Catalysed by 5'/3'-nucleotidase: DJ013_01635.
Inosine <=> Hypoxanthine. Inosine + Orthophosphate <=> Hypoxanthine + alpha-D-Ribose 1-phosphate (R01863, EC 2.4.2.1). Catalysed by purine-nucleoside phosphorylase: DJ013_13105; purine/pyrimidine-nucleoside phosphorylase: DJ013_06970.
D-Ribose 5-phosphate => 5-Phospho-alpha-D-ribose 1-diphosphate. ATP + D-Ribose 5-phosphate <=> AMP + 5-Phospho-alpha-D-ribose 1-diphosphate (R01049, EC 2.7.6.1). Catalysed by ribose-phosphate pyrophosphokinase: DJ013_05375.
AMP => Adenine. AMP + H2O <=> Adenine + D-Ribose 5-phosphate (R00182, EC 3.2.2.4). Catalysed by AMP nucleosidase: DJ013_07360.
Adenine => Hypoxanthine. Adenine + H2O <=> Hypoxanthine + Ammonia (R01244, EC 3.5.4.2). Catalysed by adenine deaminase: ade (DJ013_07185).
Hypoxanthine => IMP. IMP + Diphosphate <=> Hypoxanthine + 5-Phospho-alpha-D-ribose 1-diphosphate (R01132, EC 2.4.2.8). Catalysed by hypoxanthine phosphoribosyltransferase: hpt (DJ013_09300).
Adenine <=> Deoxyadenosine. Deoxyadenosine + Orthophosphate <=> Adenine + 2-Deoxy-D-ribose 1-phosphate (R02557, EC 2.4.2.1). Catalysed by purine-nucleoside phosphorylase: DJ013_13105.
Deoxyadenosine => dAMP. ATP + Deoxyadenosine <=> ADP + dAMP (R02089, EC 2.7.1.76). Catalysed by deoxyadenosine/deoxycytidine kinase: DJ013_01620.
dAMP <=> dADP. ATP + dAMP <=> ADP + dADP (R01547, EC 2.7.4.3). Catalysed by adenylate kinase: DJ013_21350.
dAMP <=> Deoxyadenosine. dAMP + H2O <=> Deoxyadenosine + Orthophosphate (R02088, EC 3.1.3.5). Catalysed by 5'/3'-nucleotidase: DJ013_01635.
Deoxyinosine <=> Hypoxanthine. Deoxyinosine + Orthophosphate <=> Hypoxanthine + 2-Deoxy-D-ribose 1-phosphate (R02748, EC 2.4.2.1). Catalysed by purine-nucleoside phosphorylase: DJ013_13105.
Adenosine <=> Adenine. Adenosine + Orthophosphate <=> Adenine + alpha-D-Ribose 1-phosphate (R01561, EC 2.4.2.1). Catalysed by purine-nucleoside phosphorylase: DJ013_13105; purine/pyrimidine-nucleoside phosphorylase: DJ013_06970.
Xanthine => Xanthosine 5'-phosphate. Xanthosine 5'-phosphate + Diphosphate <=> Xanthine + 5-Phospho-alpha-D-ribose 1-diphosphate (R02142, EC 2.4.2.8). Catalysed by hypoxanthine phosphoribosyltransferase: hpt.
Xanthosine 5'-phosphate => Xanthosine. Xanthosine 5'-phosphate + H2O <=> Xanthosine + Orthophosphate (R02719, EC 3.1.3.5). Catalysed by 5'/3'-nucleotidase: DJ013_01635.
Xanthosine <=> Xanthine. Xanthosine + Orthophosphate <=> Xanthine + alpha-D-Ribose 1-phosphate (R02297, EC 2.4.2.1). Catalysed by purine-nucleoside phosphorylase: DJ013_13105; purine/pyrimidine-nucleoside phosphorylase: DJ013_06970.
ATP => 3',5'-Cyclic AMP. ATP <=> 3',5'-Cyclic AMP + Diphosphate (R00089, EC 4.6.1.1). Catalysed by adenylate cyclase: DJ013_01845.
GMP => IMP. IMP + Ammonia + NADP+ <=> GMP + NADPH + H+ (R01134, EC 1.7.1.7). Catalysed by GMP reductase: DJ013_13275.
Guanine => GMP. GMP + Diphosphate <=> Guanine + 5-Phospho-alpha-D-ribose 1-diphosphate (R01229, EC 2.4.2.8). Catalysed by hypoxanthine phosphoribosyltransferase: hpt.
dGTP => dGMP. dGTP + H2O <=> dGMP + Diphosphate (R01855, EC 3.6.1.-). Catalysed by XTP/dITP diphosphohydrolase: DJ013_16650.
dGMP <=> Deoxyguanosine. dGMP + H2O <=> Deoxyguanosine + Orthophosphate (R01968, EC 3.1.3.5). Catalysed by 5'/3'-nucleotidase: DJ013_01635.
dGMP <=> dGDP. ATP + dGMP <=> ADP + dGDP (R02090, EC 2.7.4.8). Catalysed by guanylate kinase: DJ013_13995.
N6-Succino-2-amino-2'-deoxyadenylate => dZMP. N6-Succino-2-amino-2'-deoxyadenylate <=> dZMP + Fumarate (R12851, EC 4.3.2.2). Catalysed by adenylosuccinate lyase: DJ013_17865.
dZMP => dZDP. dZMP + ATP <=> dZDP + ADP (R12852, EC 2.7.4.8). Catalysed by guanylate kinase: DJ013_13995.
dZDP => dZTP. dZDP + ATP <=> dZTP + ADP (R12853, EC 2.7.4.6). Catalysed by nucleoside-diphosphate kinase: DJ013_17240.
Deoxyguanosine <=> Guanine. Deoxyguanosine + Orthophosphate <=> Guanine + 2-Deoxy-D-ribose 1-phosphate (R01969, EC 2.4.2.1). Catalysed by purine-nucleoside phosphorylase: DJ013_13105.
dGTP => Deoxyguanosine. dGTP + H2O <=> Deoxyguanosine + Triphosphate (R01856, EC 3.1.5.1). Catalysed by dGTPase: DJ013_19335.
GTP => Guanosine 3'-diphosphate 5'-triphosphate. ATP + GTP <=> AMP + Guanosine 3'-diphosphate 5'-triphosphate (R00429, EC 2.7.6.5). Catalysed by GTP diphosphokinase / guanosine-3',5'-bis(diphosphate) 3'-diphosphatase: DJ013_06450.
Guanosine 3'-diphosphate 5'-triphosphate <=> Guanosine 3',5'-bis(diphosphate). Guanosine 3'-diphosphate 5'-triphosphate + H2O <=> Guanosine 3',5'-bis(diphosphate) + Orthophosphate (R03409, EC 3.6.1.11, 3.6.1.40). Catalysed by exopolyphosphatase / guanosine-5'-triphosphate,3'-diphosphate pyrophosphatase: DJ013_04885.
Guanosine 3',5'-bis(diphosphate) <=> GDP. Guanosine 3',5'-bis(diphosphate) + H2O <=> GDP + Diphosphate (R00336, EC 3.1.7.2). Catalysed by GTP diphosphokinase / guanosine-3',5'-bis(diphosphate) 3'-diphosphatase: DJ013_06450.
GTP => 3',5'-Cyclic GMP. GTP <=> 3',5'-Cyclic GMP + Diphosphate (R00434, EC 4.6.1.1). Catalysed by adenylate cyclase: DJ013_01845.
ITP => IDP. ITP + H2O <=> IDP + Orthophosphate (R00719, EC 3.6.1.73). Catalysed by inosine/xanthosine triphosphatase: DJ013_11075.
IDP <=> ITP. ATP + IDP <=> ADP + ITP (R00722, EC 2.7.4.6). Catalysed by nucleoside-diphosphate kinase: DJ013_17240.
ITP => IMP. ITP + H2O <=> IMP + Diphosphate (R00720, EC 3.6.1.66). Catalysed by XTP/dITP diphosphohydrolase: DJ013_16650.
ADP-ribose => D-Ribose 5-phosphate. ADP-ribose + H2O <=> AMP + D-Ribose 5-phosphate (R01054, EC 3.6.1.13, 3.6.1.-). Catalysed by ADP-ribose diphosphatase: DJ013_01645.
ADP-ribose => alpha-D-Ribose 1-phosphate. ADP-ribose + H2O <=> alpha-D-Ribose 1-phosphate + AMP (R01885, EC 3.6.1.21). Catalysed by ADP-sugar diphosphatase: DJ013_08685.
alpha-D-Ribose 1-phosphate <=> D-Ribose 5-phosphate (R01057, EC 5.4.2.2). Catalysed by phosphoglucomutase: DJ013_08010.
XTP => Xanthosine 5'-phosphate. XTP + H2O <=> Xanthosine 5'-phosphate + Diphosphate (R02720, EC 3.6.1.66). Catalysed by XTP/dITP diphosphohydrolase: DJ013_16650.
dIDP <=> dITP. ATP + dIDP <=> ADP + dITP (R03530, EC 2.7.4.6). Catalysed by nucleoside-diphosphate kinase: DJ013_17240.
dITP => 2'-Deoxyinosine 5'-phosphate. dITP + H2O <=> 2'-Deoxyinosine 5'-phosphate + Diphosphate (R03531, EC 3.6.1.66). Catalysed by XTP/dITP diphosphohydrolase: DJ013_16650.
3'-AMP => Adenosine. 3'-AMP + H2O <=> Adenosine + Orthophosphate (R01562, EC 3.1.3.6). Catalysed by 5'/3'-nucleotidase: DJ013_01635.
Guanosine 3'-phosphate => Guanosine. Guanosine 3'-phosphate + H2O <=> Guanosine + Orthophosphate (R02148, EC 3.1.3.6). Catalysed by 5'/3'-nucleotidase: DJ013_01635.
Sulfate => Adenylyl sulfate. ATP + Sulfate <=> Diphosphate + Adenylyl sulfate (R00529, EC 2.7.7.4). Catalysed by sulfate adenylyltransferase subunit 1: DJ013_10620; sulfate adenylyltransferase subunit 2: DJ013_10625.

Modules complete in this genome:
De novo purine biosynthesis, PRPP + glutamine => IMP (M00048)
Adenine ribonucleotide biosynthesis, IMP => ADP,ATP (M00049)
Guanine ribonucleotide biosynthesis, IMP => GDP,GTP (M00050)
Deoxyribonucleotide biosynthesis, ADP/GDP/CDP/UDP => dATP/dGTP/dCTP/dUTP (M00053)
PRPP biosynthesis, ribose-5P => PRPP (M00005)
